D-Amino acid metabolism - Enterobacter sp. FY-07
KEGG pathway enf00470
Organism: Enterobacter sp. FY-07 (Prokaryotes > Bacteria > Enterobacteria > Enterobacter)
Genes are placed on KEGG's reference pathway by orthology. The organism may not use every step.
Class: Metabolism > Metabolism of other amino acids

Reactions
  D-Ornithine <=> 5-Amino-2-oxopentanoic acid. D-Ornithine + 2-Oxo acid <=> 5-Amino-2-oxopentanoic acid + D-Amino acid (R02459, EC 2.6.1.21). Catalysed by D-alanine transaminase: AKI40_3974.
  D-Arginine <=> 5-Guanidino-2-oxopentanoate. D-Arginine + 2-Oxo acid <=> 5-Guanidino-2-oxopentanoate + D-Amino acid (R02924, EC 2.6.1.21). Catalysed by D-alanine transaminase: AKI40_3974.
  L-Arginine <=> D-Arginine (R00567, EC 5.1.1.10). Catalysed by amino-acid racemase: AKI40_0917.
  L-Alanine <=> D-Alanine (R00401, EC 5.1.1.1). Catalysed by alanine racemase: AKI40_3506, AKI40_4654.
  D-Alanine <=> Pyruvate. D-Alanine + 2-Oxoglutarate <=> Pyruvate + D-Glutamate (R01148, EC 2.6.1.21). Catalysed by D-alanine transaminase: AKI40_3974.
  D-Alanine => D-Alanyl-D-alanine. ATP + 2 D-Alanine <=> ADP + Orthophosphate + D-Alanyl-D-alanine (R01150, EC 6.3.2.4). Catalysed by D-alanine-D-alanine ligase: ddl (AKI40_4189), AKI40_3960.
  D-Alanine <=> Pyruvate. D-Amino acid + Pyruvate <=> 2-Oxo acid + D-Alanine (R01344, EC 2.6.1.21). Catalysed by D-alanine transaminase: AKI40_3974.
  D-Alanine => O-D-Alanyl-poly(ribitol phosphate). ATP + D-Alanine + Poly(ribitol phosphate) <=> AMP + Diphosphate + O-D-Alanyl-poly(ribitol phosphate) (R02718, EC 6.1.1.13). Catalysed by D-alanine--poly(phosphoribitol) ligase subunit 1: AKI40_4000; D-alanine--poly(phosphoribitol) ligase subunit 2: AKI40_4001.
  L-Aspartate <=> D-Aspartate (R00491, EC 5.1.1.13). Catalysed by aspartate racemase: AKI40_4521.
  L-Glutamine <=> D-Glutamine (R00579, EC 5.1.1.10). Catalysed by amino-acid racemase: AKI40_0917.
  D-Glutamine => D-Glutamate. D-Glutamine + H2O <=> D-Glutamate + Ammonia (R01579, EC 3.5.1.2). Catalysed by glutaminase: yneH (AKI40_3015).
  D-Glutamate => UDP-N-acetylmuramoyl-L-alanyl-D-glutamate. ATP + UDP-N-acetylmuramoyl-L-alanine + D-Glutamate <=> ADP + Orthophosphate + UDP-N-acetylmuramoyl-L-alanyl-D-glutamate (R02783, EC 6.3.2.9). Catalysed by UDP-N-acetylmuramoylalanine--D-glutamate ligase: murD (AKI40_4193).
  D-Glutamate => N-Acetyl-D-glutamate. D-Glutamate + Acetyl-CoA <=> N-Acetyl-D-glutamate + CoA (R13096, EC 2.3.1.-). Catalysed by D-glutamate N-acetyltransferase: AKI40_3976.
  N-Acetyl-D-glutamate <=> N-Acetyl-L-glutamate (R13097, EC 5.1.1.25). Catalysed by L-Ala-D/L-Glu epimerase / N-acetyl-D-glutamate racemase: AKI40_3975, ycjG (AKI40_3286).
  L-Glutamate <=> D-Glutamate (R00260, EC 5.1.1.3). Catalysed by glutamate racemase: AKI40_4825.
  L-Serine <=> D-Serine (R00589, EC 5.1.1.10). Catalysed by amino-acid racemase: AKI40_0917.
  D-Serine <=> Pyruvate. D-Serine <=> Pyruvate + Ammonia (R00221, EC 4.3.1.18). Catalysed by D-serine dehydratase: AKI40_0017.
  L-Ornithine <=> D-Ornithine (R00672, EC 5.1.1.10). Catalysed by amino-acid racemase: AKI40_0917.
  D-Phenylalanine => Phenylpyruvate. D-Phenylalanine + H2O + Quinone <=> Phenylpyruvate + Ammonia + Hydroquinone (R01374, EC 1.4.5.1). Catalysed by D-amino-acid dehydrogenase: AKI40_3507.
  D-Phenylalanine <=> Phenylpyruvate. D-Phenylalanine + 2-Oxoglutarate <=> Phenylpyruvate + D-Glutamate (R01582, EC 2.6.1.21). Catalysed by D-alanine transaminase: AKI40_3974.
  L-Cysteine <=> D-Cysteine (R00903, EC 5.1.1.10). Catalysed by amino-acid racemase: AKI40_0917.
  D-Cysteine => Pyruvate. D-Cysteine + H2O <=> Hydrogen sulfide + Ammonia + Pyruvate (R01874, EC 4.4.1.15). Catalysed by D-cysteine desulfhydrase: dcyD (AKI40_1982).
  LL-2,6-Diaminoheptanedioate <=> meso-2,6-Diaminoheptanedioate (R02735, EC 5.1.1.7). Catalysed by diaminopimelate epimerase: dapF (AKI40_4786).
  meso-2,6-Diaminoheptanedioate => L-Lysine. meso-2,6-Diaminoheptanedioate <=> L-Lysine + CO2 (R00451, EC 4.1.1.20). Catalysed by diaminopimelate decarboxylase: AKI40_0919.
  L-Lysine <=> D-Lysine (R00460, EC 5.1.1.10). Catalysed by amino-acid racemase: AKI40_0917.
  D-Lysine => 6-Amino-2-oxohexanoate. D-Lysine + 2-Oxo acid <=> 6-Amino-2-oxohexanoate + D-Amino acid (R02851, EC 2.6.1.21). Catalysed by D-alanine transaminase: AKI40_3974.

Compounds on the reference map, across all species
Pyruvate; L-Glutamate; 2-Oxoglutarate; Oxaloacetate; Glycine; L-Alanine; L-Lysine; L-Aspartate; L-Arginine; L-Glutamine; L-Serine; L-Methionine; L-Ornithine; L-Phenylalanine; Acetaldehyde; L-Cysteine; D-Alanine; Putrescine; L-Histidine; L-Proline; Phenylpyruvate; L-Threonine; D-Glutamate; D-Aspartate; 5-Aminopentanoate; 2,5-Dioxopentanoate; D-Ornithine; N-Acetyl-L-glutamate; LL-2,6-Diaminoheptanedioate; meso-2,6-Diaminoheptanedioate; UDP-N-acetylmuramoyl-L-alanyl-D-glutamate; D-Lysine; D-Serine; D-Proline; D-Arginine; D-Cysteine; D-Glutamine; D-Threonine; D-Methionine; D-Alanyl-D-alanine; 5-Amino-2-oxopentanoic acid; Hydroxyproline; 4-Methylthio-2-oxobutanoic acid; Bacitracin; Cadaverine; D-Lombricine; 5-Oxo-D-proline; D-Phenylalanine; N-Phospho-D-lombricine; 6-Amino-2-oxohexanoate; 2-Amino-4-oxopentanoic acid; cis-4-Hydroxy-D-proline; 1-Pyrroline-2-carboxylate; 5-Guanidino-2-oxopentanoate; 5-D-Glutamyl-D-glutamyl-peptide; (2R,4S)-2,4-Diaminopentanoate; O-D-Alanyl-poly(ribitol phosphate); 1-Pyrroline-4-hydroxy-2-carboxylate; D-Alanyl-alanyl-poly(glycerolphosphate); (2R,5S)-2,5-Diaminohexanoate; N-Acetyl-D-phenylalanine; 2-Amino-5-oxohexanoate; Linatine; 2-Oxo-4-hydroxy-5-aminovalerate; Pyrrole-2-carboxylate; D-Histidine; Staphylopine; (2S)-2-Amino-4-{[(1R)-1-carboxy-2-(1H-imidazol-4-yl)ethyl]amino}butanoate; N-Acetyl-D-glutamate

Related pathways
  Glycolysis / Gluconeogenesis; Citrate cycle (TCA cycle); Alanine, aspartate and glutamate metabolism; Glycine, serine and threonine metabolism; Cysteine and methionine metabolism; Lysine biosynthesis; Lysine degradation; Arginine and proline metabolism; Histidine metabolism; Phenylalanine metabolism; Peptidoglycan biosynthesis; Pyruvate metabolism
